Purine nucleoside salvage in Streptomyces zhaozhouensis

Class: Purine metabolism. Proteins placed by automatic annotation (unreviewed entries).

Member: purine-nucleoside phosphorylase (EC 2.4.2.1). Genes: SAMN06297387_11187 (A0A286DXZ9)
  a purine D-ribonucleoside + phosphate = a purine nucleobase + alpha-D-ribose 1-phosphate [RHEA:19805]
Member: purine-nucleoside phosphorylase (EC 2.4.2.1). Genes: SAMN06297387_104216 (A0A286DTN1)
  a purine 2'-deoxy-D-ribonucleoside + phosphate = a purine nucleobase + 2-deoxy-alpha-D-ribose 1-phosphate [RHEA:36431]
